A KEGG organism pathway
Organism: Lacinutrix sp. Bg11-31 (Prokaryotes > Bacteria > Bacteroidota > Lacinutrix)
The steps and any description are KEGG's general ones. This genome's genes are matched to them by orthology.

Reaction sequence 1:
1. Propanoyl-CoA => (S)-Methylmalonyl-CoA. ATP + Propanoyl-CoA + HCO3- <=> ADP + Orthophosphate + (S)-Methylmalonyl-CoA (R01859, EC 6.4.1.3). Catalysed by propionyl-CoA carboxylase beta subunit: CW733_05995.
2. (S)-Methylmalonyl-CoA <=> (R)-Methylmalonyl-CoA. (R)-Methylmalonyl-CoA <=> (S)-Methylmalonyl-CoA (R02765, EC 5.1.99.1). Catalysed by methylmalonyl-CoA/ethylmalonyl-CoA epimerase: mce (CW733_13115).
3. (R)-Methylmalonyl-CoA <=> Succinyl-CoA (R00833, EC 5.4.99.2). Catalysed by methylmalonyl-CoA mutase: CW733_01655, CW733_01665.

Further reactions:
L-Leucine <=> 4-Methyl-2-oxopentanoate. L-Leucine + 2-Oxoglutarate <=> 4-Methyl-2-oxopentanoate + L-Glutamate (R01090, EC 2.6.1.42). Catalysed by branched-chain amino acid aminotransferase: CW733_00375, CW733_02550, CW733_04740, CW733_15415.
4-Methyl-2-oxopentanoate + Thiamin diphosphate => 3-Methyl-1-hydroxybutyl-ThPP. 4-Methyl-2-oxopentanoate + Thiamin diphosphate <=> 3-Methyl-1-hydroxybutyl-ThPP + CO2 (R07601, EC 1.2.4.4). Catalysed by 2-oxoisovalerate dehydrogenase E1 component: CW733_04870, CW733_15420.
3-Methyl-1-hydroxybutyl-ThPP + Enzyme N6-(lipoyl)lysine <=> [Dihydrolipoyllysine-residue (2-methylpropanoyl)transferase] S-(3-methylbutanoyl)dihydrolipoyllysine + Thiamin diphosphate (R07602, EC 1.2.4.4). Catalysed by 2-oxoisovalerate dehydrogenase E1 component: CW733_04870, CW733_15420.
Enzyme N6-(dihydrolipoyl)lysine => Enzyme N6-(lipoyl)lysine. Enzyme N6-(dihydrolipoyl)lysine + NAD+ <=> Enzyme N6-(lipoyl)lysine + NADH + H+ (R07618, EC 1.8.1.4). Catalysed by dihydrolipoyl dehydrogenase: lpdA (CW733_03365), lpdA (CW733_05725).
3-Methylcrotonyl-CoA => 3-Methylglutaconyl-CoA. ATP + 3-Methylcrotonyl-CoA + HCO3- <=> ADP + Orthophosphate + 3-Methylglutaconyl-CoA (R04138, EC 6.4.1.4). Catalysed by 3-methylcrotonyl-CoA carboxylase beta subunit: CW733_03620.
(S)-3-Hydroxy-3-methylglutaryl-CoA => Acetoacetate. (S)-3-Hydroxy-3-methylglutaryl-CoA <=> Acetyl-CoA + Acetoacetate (R01360, EC 4.1.3.4). Catalysed by hydroxymethylglutaryl-CoA lyase: CW733_07715.
L-Leucine <=> 4-Methyl-2-oxopentanoate. L-Leucine + H2O + NAD+ <=> 4-Methyl-2-oxopentanoate + Ammonia + NADH + H+ (R01088, EC 1.4.1.9). Catalysed by leucine dehydrogenase: CW733_07805.
3-Methyl-2-oxobutanoic acid + Thiamin diphosphate => 2-Methyl-1-hydroxypropyl-ThPP. 3-Methyl-2-oxobutanoic acid + Thiamin diphosphate <=> 2-Methyl-1-hydroxypropyl-ThPP + CO2 (R07599, EC 1.2.4.4). Catalysed by 2-oxoisovalerate dehydrogenase E1 component: CW733_04870, CW733_15420.
2-Methyl-1-hydroxypropyl-ThPP + Enzyme N6-(lipoyl)lysine <=> [Dihydrolipoyllysine-residue (2-methylpropanoyl)transferase] S-(2-methylpropanoyl)dihydrolipoyllysine + Thiamin diphosphate (R07600, EC 1.2.4.4). Catalysed by 2-oxoisovalerate dehydrogenase E1 component: CW733_04870, CW733_15420.
(S)-3-Methyl-2-oxopentanoic acid + Thiamin diphosphate => 2-Methyl-1-hydroxybutyl-ThPP. (S)-3-Methyl-2-oxopentanoic acid + Thiamin diphosphate <=> 2-Methyl-1-hydroxybutyl-ThPP + CO2 (R07603, EC 1.2.4.4). Catalysed by 2-oxoisovalerate dehydrogenase E1 component: CW733_04870, CW733_15420.
Enzyme N6-(lipoyl)lysine + 2-Methyl-1-hydroxybutyl-ThPP => [Dihydrolipoyllysine-residue (2-methylpropanoyl)transferase] S-(2-methylbutanoyl)dihydrolipoyllysine + Thiamin diphosphate. 2-Methyl-1-hydroxybutyl-ThPP + Enzyme N6-(lipoyl)lysine <=> [Dihydrolipoyllysine-residue (2-methylpropanoyl)transferase] S-(2-methylbutanoyl)dihydrolipoyllysine + Thiamin diphosphate (R07604, EC 1.2.4.4). Catalysed by 2-oxoisovalerate dehydrogenase E1 component: CW733_04870, CW733_15420.
2-Methylacetoacetyl-CoA => Propanoyl-CoA + Acetyl-CoA. Propanoyl-CoA + Acetyl-CoA <=> CoA + 2-Methylacetoacetyl-CoA (R00927, EC 2.3.1.16). Catalysed by acetyl-CoA acyltransferase: CW733_02020.
Acetyl-CoA <=> Acetoacetyl-CoA. 2 Acetyl-CoA <=> CoA + Acetoacetyl-CoA (R00238, EC 2.3.1.16, 2.3.1.9). Catalysed by acetyl-CoA C-acetyltransferase: CW733_05235; acetyl-CoA acyltransferase: CW733_02020.
(S)-Methylmalonate semialdehyde => Methylmalonate. (S)-Methylmalonate semialdehyde + NAD+ + H2O <=> Methylmalonate + NADH + H+ (R03869, EC 1.2.1.3). Catalysed by aldehyde dehydrogenase (NAD+): CW733_03480.
Acetoacetate <=> Acetoacetyl-CoA. Succinyl-CoA + Acetoacetate <=> Succinate + Acetoacetyl-CoA (R00410, EC 2.8.3.5). Catalysed by 3-oxoacid CoA-transferase subunit A: CW733_12365; 3-oxoacid CoA-transferase subunit B: CW733_12360.
L-Valine <=> 3-Methyl-2-oxobutanoic acid. L-Valine + 2-Oxoglutarate <=> 3-Methyl-2-oxobutanoic acid + L-Glutamate (R01214, EC 2.6.1.42). Catalysed by branched-chain amino acid aminotransferase: CW733_00375, CW733_02550, CW733_04740, CW733_15415.
L-Valine <=> 3-Methyl-2-oxobutanoic acid. L-Valine + H2O + NAD+ <=> 3-Methyl-2-oxobutanoic acid + Ammonia + NADH + H+ (R01434, EC 1.4.1.9). Catalysed by leucine dehydrogenase: CW733_07805.
L-Isoleucine <=> (S)-3-Methyl-2-oxopentanoic acid. L-Isoleucine + 2-Oxoglutarate <=> (S)-3-Methyl-2-oxopentanoic acid + L-Glutamate (R02199, EC 2.6.1.42). Catalysed by branched-chain amino acid aminotransferase: CW733_00375, CW733_02550, CW733_04740, CW733_15415.

This pathway is Valine, leucine and isoleucine degradation - Lacinutrix sp. Bg11-31.
KEGG pathway laci00280
Class: Metabolism > Amino acid metabolism
